Pyrimidine degradation in archaeon bin779

Genome GCA_020355185.1 (Other_Archaea); 2 of 7 orthologous groups present.

- PncA, Ureidoacrylate amidohydrolase (COG1335; EC 3.5.1.110): JSV92_00680 (UCG95550.1, 160 aa)
- NfnB, Malonic semialdehyde reductase (COG0778; EC 1.1.1.298): JSV92_01170 (UCG95643.1, 189 aa), JSV92_02545 (UCG95897.1, 180 aa), JSV92_04260 (UCG95229.1, 176 aa), JSV92_05230 (UCG95406.1, 201 aa)
Not found in this genome: SsuD (COG2141), RidA (COG0251), YdfG (COG4221), RutF (COG1853), UraA (COG2233)
